MapMan bin: Secondary metabolism > terpenoids > terpene biosynthesis
Species: Lolium perenne
Database: MapMan bin assignment (PLAZA 5.0)
Identifier: 9.1.4
Parent bin: Secondary metabolism > terpenoids
Child terms with annotated genes: Secondary metabolism > terpenoids > terpene biosynthesis > isopentenyl phosphate kinase (1); Secondary metabolism > terpenoids > terpene biosynthesis > mono-/sesquiterpene-/diterpene synthase (27); Secondary metabolism > terpenoids > terpene biosynthesis > triterpenoid synthase (15)

Secondary metabolism > terpenoids > terpene biosynthesis > isopentenyl phosphate kinase (1):
V3.Lp_chr3_0G16650

Secondary metabolism > terpenoids > terpene biosynthesis > mono-/sesquiterpene-/diterpene synthase (27):
V3.Lp_chr3_0G5784, V3.Lp_chr4_0G25298, V3.Lp_chr7_0.1G7420, V3.Lp_chr7_0.1G1454, V3.Lp_chr3_0G2120, V3.Lp_chr2_0G20866, V3.Lp_chr4_0G25310, V3.Lp_chr7_0.1G3052, V3.Lp_chr6_0G1558, V3.Lp_chr2_0G14302, V3.Lp_chr4_0G25312, V3.Lp_chr5_0G8048, V3.Lp_chr3_0G5808, V3.Lp_chr6_0G1560, V3.Lp_chr6_0G1576, V3.Lp_chr7_0.1G2596, V3.Lp_chr4_0G20596, V3.Lp_chr7_0.1G9108, V3.Lp_chr1_0G15116, V3.Lp_chr7_0.1G9104, V3.Lp_chr1_0G5160, V3.Lp_chr2_0G20942, V3.Lp_chr5_0G8006, V3.Lp_chr3_0G11464, V3.Lp_chr4_0G25302,
V3.Lp_chr3_0G5642, V3.Lp_chr1_0G11632

Secondary metabolism > terpenoids > terpene biosynthesis > triterpenoid synthase (15):
- V3.Lp_chr6_0G2662
- V3.Lp_chr2_0G15474
- V3.Lp_chr5_0G17472
- V3.Lp_chr7_0.1G7360
- V3.Lp_chr3_0G20192
- V3.Lp_chr2_0G23410
- V3.Lp_chr5_0G17488
- V3.Lp_chr4_0G11374
- V3.Lp_chr7_0.1G3932
- V3.Lp_chr3_0G20296
- V3.Lp_chr7_0.1G2918
- V3.Lp_chr7_0.1G3348
- V3.Lp_chr5_0G3762
- V3.Lp_chr7_0.1G3100
- V3.Lp_chr2_0G4120
